MapMan bin: Solute transport > carrier-mediated transport > MPC pyruvate carrier complex
Species: Lolium perenne
Database: MapMan bin assignment (PLAZA 5.0)
Identifier: 24.2.22
Parent bin: Solute transport > carrier-mediated transport
Child terms with annotated genes: Solute transport > carrier-mediated transport > MPC pyruvate carrier complex > component MPC1 (1); Solute transport > carrier-mediated transport > MPC pyruvate carrier complex > component MPC2 (2)

Solute transport > carrier-mediated transport > MPC pyruvate carrier complex > component MPC1 (1):
V3.Lp_chr7_0.1G5822

Solute transport > carrier-mediated transport > MPC pyruvate carrier complex > component MPC2 (2):
- V3.Lp_chr6_0G14942
- V3.Lp_chr2_0G7072
